Organism: Aspergillus niger CBS 513.88. Proteins placed by automatic annotation (unreviewed entries).

Sub-pathway: protoheme from protoporphyrin-IX
Step 1 of 1: protoporphyrin ferrochelatase (EC 4.98.1.1). Genes: An15g02690 (A2R549)
  heme b + 2 H(+) = protoporphyrin IX + Fe(2+) [RHEA:22584]

Pathway: protoheme biosynthesis (porphyrin-containing compound metabolism) in Aspergillus niger CBS 513.88.
